Organism: Bombyx mandarina. Proteins placed by automatic annotation (unreviewed entries).

Member: aldose 1-epimerase (EC 5.1.3.3). Genes: LOC114248882 (A0A6J2KB42), LOC114252856 (A0A6J2KMF6)
  alpha-D-glucose = beta-D-glucose [RHEA:10264]
  alpha-D-galactose = beta-D-galactose [RHEA:28675]
Member: UDP-glucose--hexose-1-phosphate uridylyltransferase (EC 2.7.7.12). Genes: LOC114250473 (A0A6J2KGU8)
  alpha-D-galactose 1-phosphate + UDP-alpha-D-glucose = alpha-D-glucose 1-phosphate + UDP-alpha-D-galactose [RHEA:13989]
Member: UDP-glucose 4-epimerase (EC 5.1.3.2); UDP-N-acetylglucosamine 4-epimerase (EC 5.1.3.7). Genes: LOC114239489 (A0A6J2JAB9), LOC114245068 (A0A6J2JTG1)
  UDP-alpha-D-glucose = UDP-alpha-D-galactose [RHEA:22168]
  UDP-N-acetyl-alpha-D-glucosamine = UDP-N-acetyl-alpha-D-galactosamine [RHEA:20517]
Member: aldose 1-epimerase (EC 5.1.3.3). Genes: LOC114242816 (A0A6J2JK00), LOC114252856 (A0A6J2KT23)
  alpha-D-galactose = beta-D-galactose [RHEA:28675]

Pathway: galactose metabolism (carbohydrate metabolism) in Bombyx mandarina.
